Protein biosynthesis > organelle machinery > plastidial ribosome > small ribosomal subunit proteome > component psRPS1
Durio zibethinus, MapMan bin assignment (PLAZA 5.0)

Identifier: 17.7.2.2.1
Parent bin: Protein biosynthesis > organelle machinery > plastidial ribosome > small ribosomal subunit proteome

Genes assigned to this bin (2):
- Duzib212G0400
- Duzib052G0436
